A KEGG organism pathway
Organism: Bifidobacterium coryneforme (Prokaryotes > Bacteria > Actinomycetota > Bifidobacterium)
The steps and any description are KEGG's general ones. This genome's genes are matched to them by orthology.

Reactions
* 1D-myo-Inositol 3-phosphate => myo-Inositol. 1D-myo-Inositol 3-phosphate + H2O <=> myo-Inositol + Orthophosphate (R01187, EC 3.1.3.25). Catalysed by myo-inositol-1(or 4)-monophosphatase: BCOR_0943.
* Inositol 1-phosphate => myo-Inositol. Inositol 1-phosphate + H2O <=> myo-Inositol + Orthophosphate (R01185, EC 3.1.3.25). Catalysed by myo-inositol-1(or 4)-monophosphatase: BCOR_0943.
* Glycerone phosphate => D-Glyceraldehyde 3-phosphate. D-Glyceraldehyde 3-phosphate <=> Glycerone phosphate (R01015, EC 5.3.1.1). Catalysed by triosephosphate isomerase (TIM): BCOR_0696.
* 1D-myo-Inositol 3-phosphate => 1-Phosphatidyl-1D-myo-inositol 3-phosphate. 1D-myo-Inositol 3-phosphate + CDP-diacylglycerol <=> 1-Phosphatidyl-1D-myo-inositol 3-phosphate + CMP (R13328, EC 2.7.8.-). Catalysed by phosphatidylinositol phosphate synthase: BCOR_0684.
* myo-Inositol 4-phosphate => myo-Inositol. myo-Inositol 4-phosphate + H2O <=> myo-Inositol + Orthophosphate (R01186, EC 3.1.3.25). Catalysed by myo-inositol-1(or 4)-monophosphatase: BCOR_0943.
* D-Glucose 6-phosphate <=> 1D-myo-Inositol 3-phosphate (R07324, EC 5.5.1.4). Catalysed by myo-inositol-1-phosphate synthase: BCOR_1317.

The pathway described above: Inositol phosphate metabolism - Bifidobacterium coryneforme
KEGG pathway bcor00562
Class: Metabolism > Carbohydrate metabolism
